# Cell division > endoreduplication

Organism: Solanum lycopersicum
Source: MapMan bin assignment (MapMan store resource 539)

Cell division > endoreduplication > somatic DNA topoisomerase VI complex (7):
LOC101263928, Solyc11g028310, Solyc11g028330, Solyc11g028340, Solyc11g028350, Solyc12g036030, TOP6A

Identifier: 13.9
Parent bin: Cell division
Child terms with annotated genes: Cell division > endoreduplication > somatic DNA topoisomerase VI complex (7)
